Organism: Arabidopsis lyrata
Source: PlantRegMap
Method: promoter scan with the factor's binding motif, no further support

Genes with the motif in their promoter (278):
311624, 311843, 313393, 313612, 314128, 316268, 316741, 317076, 317994, 318016, 319261, 320921, 322090, 322756, 323060, 323438, 324601, 324725, 325917, 326143, 330849, 330953, 331298, 332733, 333357,
334155, 337666, 340386, 342459, 343150, 345591, 347288, 350135, 352125, 352454, 358858, 470341, 470535, 471006, 471136, 471353, 471461, 471669, 471887, 471888, 472259, 472463, 472836, 473065, 473173,
473913, 474250, 474760, 476275, 476622, 476644, 476670, 477006, 477320, 477837, 478055, 478179, 478211, 478456, 478672, 478882, 478888, 478924, 479149, 479456, 479633, 479789, 480104, 480466, 480651,
480728, 480776, 480865, 481032, 481400, 481776, 481863, 481873, 481897, 482092, 482094, 482462, 482946, 483787, 483815, 484240, 484390, 484649, 484840, 485389, 485437, 485582, 485891, 485935, 486092,
486521, 486562, 486809, 486976, 487036, 487275, 487469, 487617, 488628, 488844, 489570, 489967, 489982, 490018, 490198, 490644, 491392, 491398, 492188, 492521, 492840, 492977, 493386, 493628, 493632,
493674, 493795, 493989, 494131, 494217, 494331, 494421, 494505, 494606, 494615, 495203, 495534, 495852, 496034, 496189, 496499, 496512, 496627, 496876, 496878, 496956, 497125, 497387, 888668, 889514,
890648, 890810, 892406, 893621, 895564, 896474, 899140, 899272, 900114, 900218, 900219, 900355, 900750, 902778, 904679, 905981, 905982, 908129, 908158, 909505, 909584, 909883, 909949, 910369, 910878,
911646, 912308, 912504, 913002, 913538, 913921, 914084, 914187, 915197, 916295, 916513, 918141, 918979, 918980, 920821, 921183, 921201, 921263, 921284, 922010, 922235, 923563, 924948, 925419, 925684,
925685, 925867, 926362, 927290, 927380, 927404, 927565, 927721, 928664, 928829, 929099, 929448, 929489, 929976, 930066, 930201, 930715, 930849, 931293, 931295, 931889, 931891, 932542, 932842, 932846,
932962, 932992, 933422, 933437, 934600, 935358, 935438, 935650, 935652, 935904, 935946, 936117, 936783, 937110, 937123, 938076, 938640, 939034, 939945, 941199, 941577, 942140, 943209, 943282, 943323,
943334, 943439, 943647, 943720, 944074, 944342, 945757, 945927, 945928, 945969, 946608, 947354, 947843, 948291, 949224, 949412, 950749, 951370, 951371, 951435, 951500, 951539, 951815, 951934, 952145,
952201, 952514, 952639

Regulon: 918319 targets
